Organism: Beta vulgaris
Source: MapMan bin assignment (PLAZA 5.0)

Genes assigned to this bin (1):
- EL10Ac8g18855

MapMan bin: Protein homeostasis > proteolysis > metallopeptidase activities > aminopeptidase activities > M17-class leucyl aminopeptidase (LAP)
Identifier: 19.4.5.6.3
Parent bin: Protein homeostasis > proteolysis > metallopeptidase activities > aminopeptidase activities
